Siroheme biosynthesis in Sphingomonas alpina

Class: Porphyrin-containing compound metabolism. Proteins placed by automatic annotation (unreviewed entries).

Other members. Genes: H3Z74_21980 (A0A7H0LI01), cobA (H3Z74_00415, A0A7H0LJA9), cobA (H3Z74_05735, A0A7H0LLZ5)
